Organism: Pachysolen tannophilus NRRL Y-2460. Proteins placed by automatic annotation (unreviewed entries).

Other members. Genes: PACTADRAFT_23349 (A0A1E4TTI8)

Pathway: 7,8-dihydroneopterin triphosphate biosynthesis (cofactor biosynthesis) in Pachysolen tannophilus NRRL Y-2460.
